Organism: Bacteriovorax stolpii. Proteins placed by automatic annotation (unreviewed entries).

Sub-pathway: L-threonine from L-aspartate
Step 1 of 5: aspartate kinase (EC 2.7.2.4). Genes: C0V70_06765 (A0A2K9NST7), C0V70_09450 (A0A2K9NTB7)
  L-aspartate + ATP = 4-phospho-L-aspartate + ADP [RHEA:23776]
Step 2 of 5: aspartate-semialdehyde dehydrogenase (EC 1.2.1.11). Genes: asd (C0V70_09445, A0A2K9NU96)
  L-aspartate 4-semialdehyde + phosphate + NADP(+) = 4-phospho-L-aspartate + NADPH + H(+) [RHEA:24284]

Pathway: L-threonine biosynthesis (amino-acid biosynthesis) in Bacteriovorax stolpii.
